Organism: Trifolium pratense
Source: PlantRegMap
Method: promoter motif matches that lie in conserved elements or pass the FunTFBS conservation filter

Targets with a functional binding site (FunTFBS) (206):
Tp57577_TGAC_v2_gene10016, Tp57577_TGAC_v2_gene10177, Tp57577_TGAC_v2_gene10203, Tp57577_TGAC_v2_gene10249, Tp57577_TGAC_v2_gene10344, Tp57577_TGAC_v2_gene1039, Tp57577_TGAC_v2_gene10427, Tp57577_TGAC_v2_gene10516, Tp57577_TGAC_v2_gene10575, Tp57577_TGAC_v2_gene1087, Tp57577_TGAC_v2_gene11301, Tp57577_TGAC_v2_gene11545, Tp57577_TGAC_v2_gene11969, Tp57577_TGAC_v2_gene12030, Tp57577_TGAC_v2_gene12058, Tp57577_TGAC_v2_gene12276, Tp57577_TGAC_v2_gene12293, Tp57577_TGAC_v2_gene12367, Tp57577_TGAC_v2_gene12524, Tp57577_TGAC_v2_gene12556, Tp57577_TGAC_v2_gene12707, Tp57577_TGAC_v2_gene12814, Tp57577_TGAC_v2_gene12871, Tp57577_TGAC_v2_gene12935, Tp57577_TGAC_v2_gene12957,
Tp57577_TGAC_v2_gene1299, Tp57577_TGAC_v2_gene13058, Tp57577_TGAC_v2_gene13101, Tp57577_TGAC_v2_gene13102, Tp57577_TGAC_v2_gene13286, Tp57577_TGAC_v2_gene13429, Tp57577_TGAC_v2_gene1350, Tp57577_TGAC_v2_gene13676, Tp57577_TGAC_v2_gene1391, Tp57577_TGAC_v2_gene14028, Tp57577_TGAC_v2_gene14195, Tp57577_TGAC_v2_gene14612, Tp57577_TGAC_v2_gene14875, Tp57577_TGAC_v2_gene1496, Tp57577_TGAC_v2_gene14981, Tp57577_TGAC_v2_gene15066, Tp57577_TGAC_v2_gene15102, Tp57577_TGAC_v2_gene15277, Tp57577_TGAC_v2_gene15286, Tp57577_TGAC_v2_gene15376, Tp57577_TGAC_v2_gene15765, Tp57577_TGAC_v2_gene15829, Tp57577_TGAC_v2_gene15900, Tp57577_TGAC_v2_gene16307, Tp57577_TGAC_v2_gene1666,
Tp57577_TGAC_v2_gene16767, Tp57577_TGAC_v2_gene16870, Tp57577_TGAC_v2_gene1708, Tp57577_TGAC_v2_gene17098, Tp57577_TGAC_v2_gene17305, Tp57577_TGAC_v2_gene17402, Tp57577_TGAC_v2_gene17602, Tp57577_TGAC_v2_gene17656, Tp57577_TGAC_v2_gene17862, Tp57577_TGAC_v2_gene17879, Tp57577_TGAC_v2_gene18000, Tp57577_TGAC_v2_gene18061, Tp57577_TGAC_v2_gene18099, Tp57577_TGAC_v2_gene18270, Tp57577_TGAC_v2_gene1849, Tp57577_TGAC_v2_gene1878, Tp57577_TGAC_v2_gene18798, Tp57577_TGAC_v2_gene19107, Tp57577_TGAC_v2_gene19179, Tp57577_TGAC_v2_gene19296, Tp57577_TGAC_v2_gene1967, Tp57577_TGAC_v2_gene19768, Tp57577_TGAC_v2_gene19782, Tp57577_TGAC_v2_gene19834, Tp57577_TGAC_v2_gene19848,
Tp57577_TGAC_v2_gene20124, Tp57577_TGAC_v2_gene20272, Tp57577_TGAC_v2_gene21050, Tp57577_TGAC_v2_gene21288, Tp57577_TGAC_v2_gene21416, Tp57577_TGAC_v2_gene21422, Tp57577_TGAC_v2_gene21443, Tp57577_TGAC_v2_gene21457, Tp57577_TGAC_v2_gene21580, Tp57577_TGAC_v2_gene22800, Tp57577_TGAC_v2_gene2284, Tp57577_TGAC_v2_gene22896, Tp57577_TGAC_v2_gene23137, Tp57577_TGAC_v2_gene23197, Tp57577_TGAC_v2_gene23202, Tp57577_TGAC_v2_gene23213, Tp57577_TGAC_v2_gene23357, Tp57577_TGAC_v2_gene23418, Tp57577_TGAC_v2_gene23668, Tp57577_TGAC_v2_gene23865, Tp57577_TGAC_v2_gene2428, Tp57577_TGAC_v2_gene24460, Tp57577_TGAC_v2_gene24762, Tp57577_TGAC_v2_gene25421, Tp57577_TGAC_v2_gene25727,
Tp57577_TGAC_v2_gene25791, Tp57577_TGAC_v2_gene2631, Tp57577_TGAC_v2_gene2638, Tp57577_TGAC_v2_gene26432, Tp57577_TGAC_v2_gene26616, Tp57577_TGAC_v2_gene26763, Tp57577_TGAC_v2_gene26900, Tp57577_TGAC_v2_gene2722, Tp57577_TGAC_v2_gene27856, Tp57577_TGAC_v2_gene28177, Tp57577_TGAC_v2_gene28194, Tp57577_TGAC_v2_gene28202, Tp57577_TGAC_v2_gene28290, Tp57577_TGAC_v2_gene28766, Tp57577_TGAC_v2_gene28851, Tp57577_TGAC_v2_gene2937, Tp57577_TGAC_v2_gene2975, Tp57577_TGAC_v2_gene30257, Tp57577_TGAC_v2_gene30263, Tp57577_TGAC_v2_gene30808, Tp57577_TGAC_v2_gene30892, Tp57577_TGAC_v2_gene31235, Tp57577_TGAC_v2_gene31258, Tp57577_TGAC_v2_gene31601, Tp57577_TGAC_v2_gene31629,
Tp57577_TGAC_v2_gene31805, Tp57577_TGAC_v2_gene32122, Tp57577_TGAC_v2_gene3255, Tp57577_TGAC_v2_gene32703, Tp57577_TGAC_v2_gene32769, Tp57577_TGAC_v2_gene3285, Tp57577_TGAC_v2_gene33255, Tp57577_TGAC_v2_gene3344, Tp57577_TGAC_v2_gene33600, Tp57577_TGAC_v2_gene33655, Tp57577_TGAC_v2_gene33694, Tp57577_TGAC_v2_gene33927, Tp57577_TGAC_v2_gene34188, Tp57577_TGAC_v2_gene34240, Tp57577_TGAC_v2_gene34241, Tp57577_TGAC_v2_gene34336, Tp57577_TGAC_v2_gene34666, Tp57577_TGAC_v2_gene34714, Tp57577_TGAC_v2_gene34802, Tp57577_TGAC_v2_gene34892, Tp57577_TGAC_v2_gene34976, Tp57577_TGAC_v2_gene34983, Tp57577_TGAC_v2_gene35173, Tp57577_TGAC_v2_gene3518, Tp57577_TGAC_v2_gene35202,
Tp57577_TGAC_v2_gene35605, Tp57577_TGAC_v2_gene35727, Tp57577_TGAC_v2_gene35915, Tp57577_TGAC_v2_gene3608, Tp57577_TGAC_v2_gene36361, Tp57577_TGAC_v2_gene36842, Tp57577_TGAC_v2_gene37050, Tp57577_TGAC_v2_gene37194, Tp57577_TGAC_v2_gene37517, Tp57577_TGAC_v2_gene37537, Tp57577_TGAC_v2_gene37542, Tp57577_TGAC_v2_gene37561, Tp57577_TGAC_v2_gene37595, Tp57577_TGAC_v2_gene37898, Tp57577_TGAC_v2_gene3807, Tp57577_TGAC_v2_gene38084, Tp57577_TGAC_v2_gene38476, Tp57577_TGAC_v2_gene38632, Tp57577_TGAC_v2_gene38904, Tp57577_TGAC_v2_gene39111, Tp57577_TGAC_v2_gene39181, Tp57577_TGAC_v2_gene39232, Tp57577_TGAC_v2_gene39263, Tp57577_TGAC_v2_gene39688, Tp57577_TGAC_v2_gene4045,
Tp57577_TGAC_v2_gene4071, Tp57577_TGAC_v2_gene4143, Tp57577_TGAC_v2_gene4618, Tp57577_TGAC_v2_gene4758, Tp57577_TGAC_v2_gene4775, Tp57577_TGAC_v2_gene4860, Tp57577_TGAC_v2_gene5223, Tp57577_TGAC_v2_gene5260, Tp57577_TGAC_v2_gene5347, Tp57577_TGAC_v2_gene570, Tp57577_TGAC_v2_gene6061, Tp57577_TGAC_v2_gene6310, Tp57577_TGAC_v2_gene6316, Tp57577_TGAC_v2_gene6335, Tp57577_TGAC_v2_gene6354, Tp57577_TGAC_v2_gene6693, Tp57577_TGAC_v2_gene681, Tp57577_TGAC_v2_gene6857, Tp57577_TGAC_v2_gene7857, Tp57577_TGAC_v2_gene8005, Tp57577_TGAC_v2_gene8498, Tp57577_TGAC_v2_gene8581, Tp57577_TGAC_v2_gene8618, Tp57577_TGAC_v2_gene8665, Tp57577_TGAC_v2_gene9093,
Tp57577_TGAC_v2_gene9210, Tp57577_TGAC_v2_gene9447, Tp57577_TGAC_v2_gene9521, Tp57577_TGAC_v2_gene9710, Tp57577_TGAC_v2_gene9801, Tp57577_TGAC_v2_gene9894

Targets with a motif in a conserved element (177):
Tp57577_TGAC_v2_gene10084, Tp57577_TGAC_v2_gene10089, Tp57577_TGAC_v2_gene10210, Tp57577_TGAC_v2_gene10568, Tp57577_TGAC_v2_gene10581, Tp57577_TGAC_v2_gene10748, Tp57577_TGAC_v2_gene11350, Tp57577_TGAC_v2_gene12109, Tp57577_TGAC_v2_gene12114, Tp57577_TGAC_v2_gene12437, Tp57577_TGAC_v2_gene12502, Tp57577_TGAC_v2_gene12517, Tp57577_TGAC_v2_gene12738, Tp57577_TGAC_v2_gene12928, Tp57577_TGAC_v2_gene12940, Tp57577_TGAC_v2_gene12969, Tp57577_TGAC_v2_gene13482, Tp57577_TGAC_v2_gene13595, Tp57577_TGAC_v2_gene13626, Tp57577_TGAC_v2_gene13712, Tp57577_TGAC_v2_gene14086, Tp57577_TGAC_v2_gene1419, Tp57577_TGAC_v2_gene14317, Tp57577_TGAC_v2_gene1448, Tp57577_TGAC_v2_gene14530,
Tp57577_TGAC_v2_gene14732, Tp57577_TGAC_v2_gene15174, Tp57577_TGAC_v2_gene1530, Tp57577_TGAC_v2_gene15369, Tp57577_TGAC_v2_gene1544, Tp57577_TGAC_v2_gene15488, Tp57577_TGAC_v2_gene15537, Tp57577_TGAC_v2_gene15542, Tp57577_TGAC_v2_gene15629, Tp57577_TGAC_v2_gene15861, Tp57577_TGAC_v2_gene15871, Tp57577_TGAC_v2_gene16353, Tp57577_TGAC_v2_gene16521, Tp57577_TGAC_v2_gene16631, Tp57577_TGAC_v2_gene16800, Tp57577_TGAC_v2_gene16843, Tp57577_TGAC_v2_gene16928, Tp57577_TGAC_v2_gene17670, Tp57577_TGAC_v2_gene17937, Tp57577_TGAC_v2_gene17996, Tp57577_TGAC_v2_gene17997, Tp57577_TGAC_v2_gene18265, Tp57577_TGAC_v2_gene18721, Tp57577_TGAC_v2_gene18814, Tp57577_TGAC_v2_gene18865,
Tp57577_TGAC_v2_gene19247, Tp57577_TGAC_v2_gene19507, Tp57577_TGAC_v2_gene19527, Tp57577_TGAC_v2_gene20030, Tp57577_TGAC_v2_gene20155, Tp57577_TGAC_v2_gene20744, Tp57577_TGAC_v2_gene21096, Tp57577_TGAC_v2_gene2128, Tp57577_TGAC_v2_gene21652, Tp57577_TGAC_v2_gene2174, Tp57577_TGAC_v2_gene21759, Tp57577_TGAC_v2_gene21897, Tp57577_TGAC_v2_gene2234, Tp57577_TGAC_v2_gene22513, Tp57577_TGAC_v2_gene22708, Tp57577_TGAC_v2_gene22912, Tp57577_TGAC_v2_gene22979, Tp57577_TGAC_v2_gene23671, Tp57577_TGAC_v2_gene23744, Tp57577_TGAC_v2_gene23748, Tp57577_TGAC_v2_gene23784, Tp57577_TGAC_v2_gene23885, Tp57577_TGAC_v2_gene24138, Tp57577_TGAC_v2_gene24224, Tp57577_TGAC_v2_gene24488,
Tp57577_TGAC_v2_gene24510, Tp57577_TGAC_v2_gene24921, Tp57577_TGAC_v2_gene25097, Tp57577_TGAC_v2_gene25327, Tp57577_TGAC_v2_gene25332, Tp57577_TGAC_v2_gene25392, Tp57577_TGAC_v2_gene2542, Tp57577_TGAC_v2_gene25437, Tp57577_TGAC_v2_gene25625, Tp57577_TGAC_v2_gene25857, Tp57577_TGAC_v2_gene26197, Tp57577_TGAC_v2_gene26209, Tp57577_TGAC_v2_gene2655, Tp57577_TGAC_v2_gene26920, Tp57577_TGAC_v2_gene26928, Tp57577_TGAC_v2_gene26949, Tp57577_TGAC_v2_gene27064, Tp57577_TGAC_v2_gene27376, Tp57577_TGAC_v2_gene27506, Tp57577_TGAC_v2_gene27751, Tp57577_TGAC_v2_gene28075, Tp57577_TGAC_v2_gene28589, Tp57577_TGAC_v2_gene28708, Tp57577_TGAC_v2_gene28969, Tp57577_TGAC_v2_gene2897,
Tp57577_TGAC_v2_gene29340, Tp57577_TGAC_v2_gene2964, Tp57577_TGAC_v2_gene29761, Tp57577_TGAC_v2_gene2994, Tp57577_TGAC_v2_gene30208, Tp57577_TGAC_v2_gene30575, Tp57577_TGAC_v2_gene3089, Tp57577_TGAC_v2_gene31443, Tp57577_TGAC_v2_gene31672, Tp57577_TGAC_v2_gene31685, Tp57577_TGAC_v2_gene31692, Tp57577_TGAC_v2_gene31710, Tp57577_TGAC_v2_gene32090, Tp57577_TGAC_v2_gene32182, Tp57577_TGAC_v2_gene32184, Tp57577_TGAC_v2_gene32215, Tp57577_TGAC_v2_gene32398, Tp57577_TGAC_v2_gene32462, Tp57577_TGAC_v2_gene3268, Tp57577_TGAC_v2_gene32709, Tp57577_TGAC_v2_gene32791, Tp57577_TGAC_v2_gene32806, Tp57577_TGAC_v2_gene32904, Tp57577_TGAC_v2_gene33125, Tp57577_TGAC_v2_gene33384,
Tp57577_TGAC_v2_gene3343, Tp57577_TGAC_v2_gene3375, Tp57577_TGAC_v2_gene33876, Tp57577_TGAC_v2_gene3405, Tp57577_TGAC_v2_gene34359, Tp57577_TGAC_v2_gene34731, Tp57577_TGAC_v2_gene35287, Tp57577_TGAC_v2_gene35444, Tp57577_TGAC_v2_gene3555, Tp57577_TGAC_v2_gene3569, Tp57577_TGAC_v2_gene35733, Tp57577_TGAC_v2_gene36175, Tp57577_TGAC_v2_gene36517, Tp57577_TGAC_v2_gene36793, Tp57577_TGAC_v2_gene37020, Tp57577_TGAC_v2_gene3720, Tp57577_TGAC_v2_gene37393, Tp57577_TGAC_v2_gene3765, Tp57577_TGAC_v2_gene37745, Tp57577_TGAC_v2_gene37755, Tp57577_TGAC_v2_gene37888, Tp57577_TGAC_v2_gene37930, Tp57577_TGAC_v2_gene37965, Tp57577_TGAC_v2_gene38049, Tp57577_TGAC_v2_gene38109,
Tp57577_TGAC_v2_gene38206, Tp57577_TGAC_v2_gene38241, Tp57577_TGAC_v2_gene38418, Tp57577_TGAC_v2_gene38702, Tp57577_TGAC_v2_gene38983, Tp57577_TGAC_v2_gene39196, Tp57577_TGAC_v2_gene39217, Tp57577_TGAC_v2_gene4042, Tp57577_TGAC_v2_gene4078, Tp57577_TGAC_v2_gene5071, Tp57577_TGAC_v2_gene5079, Tp57577_TGAC_v2_gene5265, Tp57577_TGAC_v2_gene5295, Tp57577_TGAC_v2_gene5586, Tp57577_TGAC_v2_gene5649, Tp57577_TGAC_v2_gene6641, Tp57577_TGAC_v2_gene710, Tp57577_TGAC_v2_gene7753, Tp57577_TGAC_v2_gene8038, Tp57577_TGAC_v2_gene8276, Tp57577_TGAC_v2_gene8381, Tp57577_TGAC_v2_gene8698, Tp57577_TGAC_v2_gene8990, Tp57577_TGAC_v2_gene9577, Tp57577_TGAC_v2_gene9639,
Tp57577_TGAC_v2_gene9809, Tp57577_TGAC_v2_gene9857

Regulon: Tp57577_TGAC_v2_gene10365 targets
